335286.3 (emmamglass/ProbioticsAndWomensHealth): D-Glutamine and D-glutamate metabolism
Organism: Brucella oryzae
3 reactions and 4 genes.
The model file names no subsystems; reactions are grouped by the subsystem or pathway that their identifiers have in BiGG, VMH, KEGG or MetaCyc, so a group may be only a fragment of its pathway.
The model names genes by KEGG entries, such as oan:Oant_0823. These are probably homologs, not this organism's own genes.

- L-Glutamate <-> D-Glutamate in the cytosol. Glutamate Racemase (EC 5.1.1.3), encoded by oan:Oant_0823 or oan:Oant_1996.
- UDP-N-acetylmuramoyl-L-alanine + ATP + D-Glutamate -> UDP-N-acetylmuramoyl-L-alanyl-D-glutamate + ADP + Phosphate + H+ in the cytosol. UDP-N-acetylmuramoyl-L-alanine:D-glutamate ligase(ADP-forming) (EC 6.3.2.9), encoded by oan:Oant_1742.
- ATP + L-Alanine + UDP-MurNAc -> ADP + Phosphate + H+ + UDP-N-acetylmuramoyl-L-alanine in the cytosol. UDP-N-acetylmuramate:L-alanine ligase (ADP-forming) (EC 6.3.2.8), encoded by oan:Oant_1745.

Genes: oan:Oant_0823, oan:Oant_1996, oan:Oant_1742, oan:Oant_1745